UMP biosynthesis via salvage pathway in Nonomuraea deserti

Class: Pyrimidine metabolism. Proteins placed by automatic annotation (unreviewed entries).

Sub-pathway: UMP from uracil
Step 1 of 1: uracil phosphoribosyltransferase (EC 2.4.2.9). Genes: upp (E1292_21985, A0A4R4VC91)
  UMP + diphosphate = 5-phospho-alpha-D-ribose 1-diphosphate + uracil [RHEA:13017]
